AGORA2 Staphylococcus equorum subsp equorum Mu2: Reactions with no subsystem
Organism: Staphylococcus equorum subsp equorum Mu2
16 reactions and 30 genes.

1. ATP synthase (four protons for one ATP) (ATPS4), EC 3.6.3.14
   ADP [cytosol] + 4 proton [extracellular space] + hydrogenphosphate [cytosol] => ATP [cytosol] + Water [cytosol] + 3 proton [cytosol]
   Genes: 1159488.5.peg.203 and 1159488.5.peg.204 and 1159488.5.peg.205 and 1159488.5.peg.206 and 1159488.5.peg.207 and 1159488.5.peg.208 and 1159488.5.peg.209 and 1159488.5.peg.210

2. cytochrome oxidase bd (ubiquinol-8: 2 protons) (CYTBD), EC 1.10.3.14
   2 proton [cytosol] + 0.5 O2 [cytosol] + Ubiquinol-8 [cytosol] => Water [cytosol] + 2 proton [extracellular space] + Ubiquinone-8 [cytosol]
   Genes: 1159488.5.1940_17.peg or 1159488.5.1941_19.peg

3. menaquinol oxidase (7:2 protons) (CYTB_B3), EC 1.10.3.12
   4 proton [cytosol] + Menaquinol 7 [cytosol] + 0.5 O2 [cytosol] => Water [cytosol] + 4 proton [extracellular space] + Menaquinone 7 [cytosol]
   Genes: g.24945.CDS.1160 and g.24945.CDS.1558 and g.24945.CDS.1882 and g.24945.CDS.1611

4. Fe2 NAD oxidoreductase (FE2DH)
   2 Fe2+ + proton + Nicotinamide adenine dinucleotide <=> 2 Fe3+ + Nicotinamide adenine dinucleotide - reduced  (cytosol)
   Genes: g.24945.CDS.530

5. biomass047
   0.0079397 10-Formyltetrahydrofolate + 0.0079397 2-Demethylmenaquinone 8 + 0.0079397 5-Methyltetrahydrofolate + 0.0079397 acyl carrier protein + 0.0018061 Peptidoglycan polymer (n subunits) + 0.0079397 Adenosylcobalamin + 0.0018061 Anteisoheptadecanoyllipoteichoic acid (n=24), linked, unsubstituted + 0.0018061 Anteisoheptadecanoyllipoteichoic acid (n=24), linked, N-acetyl-D-glucosamine + 0.0018061 Anteisoheptadecanoyllipoteichoic acid (n=24), linked, D-alanine substituted + 0.0018061 Anteisoheptadecanoyllipoteichoic acid (n=24), linked, glucose substituted + 0.26756 L-alanine + 0.0079397 S-Adenosyl-L-methionine + 0.1934 L-arginine + 0.14833 L-asparagine + 0.14833 L-aspartate + 41.2914 ATP + 0.0079397 calcium(2+) + 0.0079397 Chloride + 0.0085871 cardiolipin (tetraoctadecanoyl, n-C18:0) + 0.0085871 cardiolipin (14-methyl-hexadecanoyl, anteiso-C17) + 0.0085871 cardiolipin (15-methyl-hexadecanoyl, iso-C17) + 0.0079397 Coenzyme A + 0.0079397 Co2+ + 0.026124 CTP + 0.0079397 Cu2+ + 0.056954 L-cysteine + 0.018061 dATP + 0.0088173 dCTP + 0.0088173 dGTP + DNA replication + 0.018061 dTTP + 0.0079397 Flavin adenine dinucleotide oxidized + 0.0079397 Fe2+ + 0.0079397 Fe3+ + 0.26101 L-glutamine + 0.26101 L-glutamate + 0.40933 Glycine + 0.0018061 glycerol teichoic acid (n=45), linked, unsubstituted + 0.0018061 glycerol teichoic acid (n=45), linked, D-ala substituted + 0.0018061 glycerol teichoic acid (n=45), linked, glucose substituted + 0.0079397 Reduced glutathione + 0.042403 GTP + 41.257 proton + 0.081948 L-histidine + 0.0018061 Isoheptadecanoyllipoteichoic acid (n=24), linked, unsubstituted + 0.0018061 Isoheptadecanoyllipoteichoic acid (n=24), linked, N-acetyl-D-glucosamine + 0.0018061 Isoheptadecanoyllipoteichoic acid (n=24), linked, D-alanine substituted + 0.0018061 Isoheptadecanoyllipoteichoic acid (n=24), linked, glucose substituted + 0.27043 L-isoleucine + 0.0079397 potassium + 0.34746 L-leucine + 0.3237 L-lysine + 0.1135 L-methionine + 0.0079397 magnesium + 0.0079397 Mn2+ + 0.0079397 Menaquinone 8 + 0.0079397 Nicotinamide adenine dinucleotide + 0.0079397 Nicotinamide adenine dinucleotide phosphate + 0.0085871 phosphatidylethanolamine (dioctadecanoyl, n-C18:0) + 0.0085871 Phosphatidylethanolamine (14-methyl-hexadecanoyl, anteiso-C17) + 0.0085871 Phosphatidylethanolamine (15-methyl-hexadecanoyl, iso-C17) + 0.0085871 Phosphatidylglycerol (dioctadecanoyl, n-C18:0) + 0.0085871 Phosphatidylglycerol (14-methyl-hexadecanoyl, anteiso-C17) + 0.0085871 Phosphatidylglycerol (15-methyl-hexadecanoyl, iso-C17) + 0.17619 L-phenylalanine + 0.0079397 Protoheme + 0.16103 L-proline + Protein biosynthesis + 0.0079397 Putrescine + 0.0079397 Pyridoxal 5-phosphate + 0.0079397 Ubiquinone-8 + 0.0079397 Riboflavin + RNA transcription + 0.21675 L-serine + 0.0079397 Siroheme + 0.0079397 sulfate + 0.0079397 Spermidine + 0.0018061 Stearoyllipoteichoic acid (n=24), linked, unsubstituted + 0.0018061 Stearoyllipoteichoic acid (n=24), linked, N-acetyl-D-glucosamine + 0.0018061 Stearoyllipoteichoic acid (n=24), linked, D-alanine substituted + 0.0018061 Stearoyllipoteichoic acid (n=24), linked, glucose substituted + 0.0018061 minor teichoic acid (acetylgalactosamine glucose phosphate, n=30) + 0.0079397 5,6,7,8-Tetrahydrofolate + 0.0079397 Thiamine diphosphate + 0.18684 L-threonine + 0.054496 L-tryptophan + 0.11104 L-tyrosine + 0.0018061 Undecaprenyl diphosphate + 0.001806 UDP-D-glucuronate + 0.028225 UTP + 0.30772 L-valine + 0.0079397 Zinc => 0.0072242 Peptidoglycan polymer (n-1 subunits) + 41.257 ADP + 0.0079397 apoprotein + Produced biomass + 0.0079397 Cobinamide + 0.0079397 5,6-Dimethylbenzimidazole + 45.354 Water + 41.2491 hydrogenphosphate + 0.1849 Diphosphate  (cytosol)

6. flavin reductase (NAD) (FLVRx), EC 1.5.1.36, 1.5.1.41
   proton + Nicotinamide adenine dinucleotide - reduced + Riboflavin => Nicotinamide adenine dinucleotide + Reduced riboflavin  (cytosol)
   Genes: g.24945.CDS.1201

7. hydrogenase (ubiquinone-8: 2 protons) (HYD1), EC 1.12.99.6
   Hydrogen [cytosol] + 2 proton [cytosol] + Ubiquinone-8 [cytosol] => 2 proton [extracellular space] + Ubiquinol-8 [cytosol]
   Genes: g.24945.CDS.1575 and unknown genes

8. NADH dehydrogenase (ubiquinone-8 ) (NADH5), EC 1.6.5.3
   proton + Nicotinamide adenine dinucleotide - reduced + Ubiquinone-8 => Nicotinamide adenine dinucleotide + Ubiquinol-8  (cytosol)
   Genes: (g.24945.CDS.1138 or g.24945.CDS.1539) or g.24945.CDS.1933

9. NADH dehydrogenase (demethylmenaquinone-8 & 0 protons) (NADH9), EC 1.6.5.3
   2-Demethylmenaquinone 8 + proton + Nicotinamide adenine dinucleotide - reduced => 2-Demethylmenaquinol 8 + Nicotinamide adenine dinucleotide  (cytosol)
   Genes: (g.24945.CDS.1138 or g.24945.CDS.1539) or g.24945.CDS.1933

10. Nitrate reductase (Ubiquinol-8) (NO3R1), EC 1.7.99.4
   2 proton [cytosol] + Nitrate [cytosol] + Ubiquinol-8 [cytosol] => Water [cytosol] + 2 proton [extracellular space] + Nitrite [cytosol] + Ubiquinone-8 [cytosol]
   Genes: 1159488.5.483_3.peg or 1159488.5.484_4.peg or 1159488.5.485_2.peg or 1159488.5.486_1.peg

11. nitrite Reductase (NADH) (NTRIR2x), EC 1.7.1.15
   5 proton + 3 Nicotinamide adenine dinucleotide - reduced + Nitrite => 2 Water + 3 Nicotinamide adenine dinucleotide + Ammonium  (cytosol)
   Genes: 1159488.5.488_52.peg or 1159488.5.489_49.peg

12. Nitrite reductase (NADP) (NTRIR2y), EC 1.7.1.4
   5 proton + 3 Nicotinamide adenine dinucleotide phosphate - reduced + Nitrite => 2 Water + 3 Nicotinamide adenine dinucleotide phosphate + Ammonium  (cytosol)
   Genes: 1159488.5.488_52.peg or 1159488.5.489_49.peg

13. Cytochrome oxidase, proton pump (Menaquinol) (CYOmq), EC 1.10.3.12
   4 proton [cytosol] + Menaquinol 8 [cytosol] + 0.5 O2 [cytosol] => Water [cytosol] + 4 proton [extracellular space] + Menaquinone 8 [cytosol]
   Genes: 1159488.5.1911_10.peg or 1159488.5.1912_9.peg or 1159488.5.1913_11.peg or 1159488.5.1914_12.peg

14. NADH dehydrogenase (menaquinone-8 & 0 protons) (NADH10), EC 1.6.5.3
   proton + Menaquinone 8 + Nicotinamide adenine dinucleotide - reduced => Menaquinol 8 + Nicotinamide adenine dinucleotide  (cytosol)
   Genes: (g.24945.CDS.1138 or g.24945.CDS.1539) or g.24945.CDS.1933

15. cytochrome oxidase bd (menaquinol-8: 2 protons) (CYTBD2), EC 1.10.3.12
   2 proton [cytosol] + Menaquinol 8 [cytosol] + 0.5 O2 [cytosol] => Water [cytosol] + 2 proton [extracellular space] + Menaquinone 8 [cytosol]
   Genes: 1159488.5.1940_17.peg or 1159488.5.1941_19.peg

16. Nitrate reductase (Menaquinol-8) (NO3R2), EC 1.7.99.4
   2 proton [cytosol] + Menaquinol 8 [cytosol] + Nitrate [cytosol] => Water [cytosol] + 2 proton [extracellular space] + Menaquinone 8 [cytosol] + Nitrite [cytosol]
   Genes: 1159488.5.483_3.peg or 1159488.5.484_4.peg or 1159488.5.485_2.peg or 1159488.5.486_1.peg

Genes: 1159488.5.peg.203, 1159488.5.peg.204, 1159488.5.peg.205, 1159488.5.peg.206, 1159488.5.peg.207, 1159488.5.peg.208, 1159488.5.peg.209, 1159488.5.peg.210, 1159488.5.1911_10.peg, 1159488.5.1912_9.peg, 1159488.5.1913_11.peg, 1159488.5.1914_12.peg, 1159488.5.1940_17.peg, 1159488.5.1941_19.peg, g.24945.CDS.1160, g.24945.CDS.1558, g.24945.CDS.1882, g.24945.CDS.1611, g.24945.CDS.530, g.24945.CDS.1201, g.24945.CDS.1575, g.24945.CDS.1138, g.24945.CDS.1539, g.24945.CDS.1933, 1159488.5.483_3.peg, 1159488.5.484_4.peg, 1159488.5.485_2.peg, 1159488.5.486_1.peg, 1159488.5.488_52.peg, 1159488.5.489_49.peg